Lipoic acid metabolism - Edwardsiella piscicida EIB202
KEGG pathway etr00785
Organism: Edwardsiella piscicida EIB202 (Prokaryotes > Bacteria > Enterobacteria > Edwardsiella)
Genes are placed on KEGG's reference pathway by orthology. The organism may not use every step.
Class: Metabolism > Metabolism of cofactors and vitamins

[Pyruvate oxidation, pyruvate => acetyl-CoA (module M00307, complete in this genome)]
1. Pyruvate + Thiamin diphosphate => 2-(alpha-Hydroxyethyl)thiamine diphosphate. Pyruvate + Thiamin diphosphate <=> 2-(alpha-Hydroxyethyl)thiamine diphosphate + CO2 (R00014, EC 1.2.4.1). Catalysed by pyruvate dehydrogenase E1 component: aceE (ETAE_0659).
2. 2-(alpha-Hydroxyethyl)thiamine diphosphate + Enzyme N6-(lipoyl)lysine <=> [Dihydrolipoyllysine-residue acetyltransferase] S-acetyldihydrolipoyllysine + Thiamin diphosphate (R03270, EC 1.2.4.1). Catalysed by pyruvate dehydrogenase E1 component: aceE.
3. [Dihydrolipoyllysine-residue acetyltransferase] S-acetyldihydrolipoyllysine => Acetyl-CoA + Enzyme N6-(dihydrolipoyl)lysine. Acetyl-CoA + Enzyme N6-(dihydrolipoyl)lysine <=> CoA + [Dihydrolipoyllysine-residue acetyltransferase] S-acetyldihydrolipoyllysine (R02569, EC 2.3.1.12). Catalysed by pyruvate dehydrogenase E2 component (dihydrolipoyllysine-residue acetyltransferase): aceF (ETAE_0660).
Alternative to steps 1-3: Pyruvate => Acetyl-CoA. Pyruvate + CoA + NAD+ <=> Acetyl-CoA + CO2 + NADH + H+ (R00209, EC 1.2.1.104). Catalysed by pyruvate dehydrogenase E1 component: aceE; dihydrolipoyl dehydrogenase: lpdA (ETAE_0662), ETAE_3478; pyruvate dehydrogenase E2 component (dihydrolipoyllysine-residue acetyltransferase): aceF. Alternatively: 2 Reduced ferredoxin + Acetyl-CoA + CO2 + 2 H+ <=> 2 Oxidized ferredoxin + Pyruvate + CoA (R01196, EC 1.2.7.1). Catalysed by pyruvate-ferredoxin/flavodoxin oxidoreductase: nifJ (ETAE_1778), ETAE_2503. Alternatively: Pyruvate + CoA + Oxidized flavodoxin <=> Acetyl-CoA + CO2 + Reduced flavodoxin (R10866, EC 1.2.8.1). Catalysed by pyruvate-ferredoxin/flavodoxin oxidoreductase: nifJ, ETAE_2503.
4. Enzyme N6-(dihydrolipoyl)lysine <=> Enzyme N6-(lipoyl)lysine. Enzyme N6-(dihydrolipoyl)lysine + NAD+ <=> Enzyme N6-(lipoyl)lysine + NADH + H+ (R07618, EC 1.8.1.4). Catalysed by dihydrolipoyl dehydrogenase: lpdA, ETAE_3478.

[Lipoic acid biosynthesis, plants and bacteria, octanoyl-ACP => dihydrolipoyl-E2/H (module M00881, complete in this genome)]
1. Octanoyl-[acp] => [Lipoyl-carrier protein E2]-N6-octanoyl-L-lysine. Octanoyl-[acp] + Lipoyl-carrier protein E2 <=> [Lipoyl-carrier protein E2]-N6-octanoyl-L-lysine + Acyl-carrier protein (R12427, EC 2.3.1.181). Catalysed by lipoyl(octanoyl) transferase: lipB (ETAE_2649).
2. [Lipoyl-carrier protein E2]-N6-octanoyl-L-lysine => Enzyme N6-(dihydrolipoyl)lysine. [Lipoyl-carrier protein E2]-N6-octanoyl-L-lysine + [Fe-S] cluster scaffold protein carrying a [4Fe-4S]2+ cluster + 2 S-Adenosyl-L-methionine + 2 Reduced [2Fe-2S] ferredoxin + 8 H+ <=> Enzyme N6-(dihydrolipoyl)lysine + [Fe-S] cluster scaffold protein + 2 Hydrogen sulfide + 4 Fe2+ + 2 L-Methionine + 2 5'-Deoxyadenosine + 2 Oxidized [2Fe-2S] ferredoxin (R12423, EC 2.8.1.8). Catalysed by lipoyl synthase: lipA (ETAE_2650).
3. From the substrate of step 1: Octanoyl-[acp] => [Glycine cleavage system H]-N6-octanoyl-L-lysine. Octanoyl-[acp] + Glycine cleavage system H <=> [Glycine cleavage system H]-N6-octanoyl-L-lysine + Acyl-carrier protein (R12428, EC 2.3.1.181). Catalysed by lipoyl(octanoyl) transferase: lipB.
4. [Glycine cleavage system H]-N6-octanoyl-L-lysine => Dihydrolipoylprotein. [Glycine cleavage system H]-N6-octanoyl-L-lysine + [Fe-S] cluster scaffold protein carrying a [4Fe-4S]2+ cluster + 2 S-Adenosyl-L-methionine + 2 Reduced [2Fe-2S] ferredoxin + 8 H+ <=> Dihydrolipoylprotein + [Fe-S] cluster scaffold protein + 2 Hydrogen sulfide + 4 Fe2+ + 2 L-Methionine + 2 5'-Deoxyadenosine + 2 Oxidized [2Fe-2S] ferredoxin (R12424, EC 2.8.1.8). Catalysed by lipoyl synthase: lipA.

[Glycine cleavage system (module M00621, complete in this genome)]
1. Glycine + Lipoylprotein <=> [Protein]-S8-aminomethyldihydrolipoyllysine + CO2 (R03425, EC 1.4.4.2). Catalysed by glycine cleavage system P protein (glycine dehydrogenase): gcvP (ETAE_2939).
2. [Protein]-S8-aminomethyldihydrolipoyllysine + Tetrahydrofolate <=> Dihydrolipoylprotein + 5,10-Methylenetetrahydrofolate + Ammonia (R04125, EC 2.1.2.10). Catalysed by glycine cleavage system T protein (aminomethyltransferase): gcvT (ETAE_2941).
3. Dihydrolipoylprotein <=> Lipoylprotein. Dihydrolipoylprotein + NAD+ <=> Lipoylprotein + NADH + H+ (R03815, EC 1.8.1.4). Catalysed by dihydrolipoyl dehydrogenase: lpdA, ETAE_3478.
4. From the substrate of step 2: Glycine + Tetrahydrofolate => Ammonia + 5,10-Methylenetetrahydrofolate. Glycine + Tetrahydrofolate + NAD+ <=> 5,10-Methylenetetrahydrofolate + Ammonia + CO2 + NADH + H+ (R01221, EC 1.4.1.27). Catalysed by glycine cleavage system P protein (glycine dehydrogenase): gcvP; dihydrolipoyl dehydrogenase: lpdA, ETAE_3478; glycine cleavage system T protein (aminomethyltransferase): gcvT; glycine cleavage system H protein: gcvH (ETAE_2940).

[Further reactions]
2-Oxoglutarate + Thiamin diphosphate => 3-Carboxy-1-hydroxypropyl-ThPP. 2-Oxoglutarate + Thiamin diphosphate <=> 3-Carboxy-1-hydroxypropyl-ThPP + CO2 (R00621, EC 1.2.4.2). Catalysed by 2-oxoglutarate dehydrogenase E1 component: sucA (ETAE_2584).
3-Carboxy-1-hydroxypropyl-ThPP + Enzyme N6-(lipoyl)lysine <=> [Dihydrolipoyllysine-residue succinyltransferase] S-succinyldihydrolipoyllysine + Thiamin diphosphate (R03316, EC 1.2.4.2). Catalysed by 2-oxoglutarate dehydrogenase E1 component: sucA.
[Dihydrolipoyllysine-residue succinyltransferase] S-glutaryldihydrolipoyllysine => Enzyme N6-(dihydrolipoyl)lysine + Glutaryl-CoA. Glutaryl-CoA + Enzyme N6-(dihydrolipoyl)lysine <=> CoA + [Dihydrolipoyllysine-residue succinyltransferase] S-glutaryldihydrolipoyllysine (R02571, EC 2.3.1.61). Catalysed by 2-oxoglutarate dehydrogenase E2 component (dihydrolipoamide succinyltransferase): sucB (ETAE_2583).
[Dihydrolipoyllysine-residue succinyltransferase] S-succinyldihydrolipoyllysine => Succinyl-CoA + Enzyme N6-(dihydrolipoyl)lysine. Succinyl-CoA + Enzyme N6-(dihydrolipoyl)lysine <=> CoA + [Dihydrolipoyllysine-residue succinyltransferase] S-succinyldihydrolipoyllysine (R02570, EC 2.3.1.61). Catalysed by 2-oxoglutarate dehydrogenase E2 component (dihydrolipoamide succinyltransferase): sucB.
(R)-Lipoate => Lipoyl-AMP. ATP + (R)-Lipoate <=> Diphosphate + Lipoyl-AMP (R07770, EC 6.3.1.20). Catalysed by lipoate---protein ligase: lplA (ETAE_1804).
Octanoic acid => [Lipoyl-carrier protein E2]-N6-octanoyl-L-lysine. ATP + Octanoic acid + Lipoyl-carrier protein E2 <=> [Lipoyl-carrier protein E2]-N6-octanoyl-L-lysine + AMP + Diphosphate (R12429, EC 6.3.1.20). Catalysed by lipoate---protein ligase: lplA.
(R)-Lipoate => Lipoylprotein. ATP + (R)-Lipoate + Glycine cleavage system H <=> Lipoylprotein + AMP + Diphosphate (R12433, EC 6.3.1.20). Catalysed by lipoate---protein ligase: lplA.
Dihydrolipoate => Dihydrolipoyl-AMP. ATP + Dihydrolipoate <=> Dihydrolipoyl-AMP + Diphosphate (R12434). Catalysed by lipoate---protein ligase: lplA.
(R)-Lipoate => Enzyme N6-(lipoyl)lysine. ATP + (R)-Lipoate + Lipoyl-carrier protein E2 <=> Enzyme N6-(lipoyl)lysine + AMP + Diphosphate (R12449, EC 6.3.1.20). Catalysed by lipoate---protein ligase: lplA.

[Modules complete in this genome]
Glycine cleavage system (M00621)
Pyruvate oxidation, pyruvate => acetyl-CoA (M00307)
Lipoic acid biosynthesis, plants and bacteria, octanoyl-ACP => dihydrolipoyl-E2/H (M00881)
